L-tryptophan biosynthesis in Desulforapulum autotrophicum HRM2

Class: Amino-acid biosynthesis. Proteins placed by automatic annotation (unreviewed entries).

Sub-pathway: L-tryptophan from chorismate
Step 2 of 5: anthranilate phosphoribosyltransferase (EC 2.4.2.18). Genes: trpD2 (HRM2_17690, C0QB74)
  N-(5-phospho-beta-D-ribosyl)anthranilate + diphosphate = 5-phospho-alpha-D-ribose 1-diphosphate + anthranilate [RHEA:11768]
Step 4 of 5: indole-3-glycerol-phosphate synthase (EC 4.1.1.48); phosphoribosylanthranilate isomerase (EC 5.3.1.24). Genes: trpC (HRM2_17680, C0QB73)
  1-(2-carboxyphenylamino)-1-deoxy-D-ribulose 5-phosphate + H(+) = (1S,2R)-1-C-(indol-3-yl)glycerol 3-phosphate + CO2 + H2O [RHEA:23476]
  N-(5-phospho-beta-D-ribosyl)anthranilate = 1-(2-carboxyphenylamino)-1-deoxy-D-ribulose 5-phosphate [RHEA:21540]
Step 5 of 5: tryptophan synthase (EC 4.2.1.20). Genes: trpB (HRM2_33440, C0QMA2)
  (1S,2R)-1-C-(indol-3-yl)glycerol 3-phosphate + L-serine = D-glyceraldehyde 3-phosphate + L-tryptophan + H2O [RHEA:10532]
